Cysteine and methionine metabolism - Tundrisphaera macrotermitis
KEGG pathway tud00270
Organism: Tundrisphaera macrotermitis (Prokaryotes > Bacteria > Planctomycetota > Tundrisphaera)
Genes are placed on KEGG's reference pathway by orthology. The organism may not use every step.
Only part of this genome's gene assignments is listed here.
Class: Metabolism > Amino acid metabolism

Reactions
- S-Adenosyl-L-homocysteine => L-Homocysteine. S-Adenosyl-L-homocysteine + H2O <=> Adenosine + L-Homocysteine (R00192, EC 3.13.2.1). Catalysed by adenosylhomocysteinase: ahcY (TA3x_000279).
